A KEGG organism pathway
Organism: Alysiella crassa (Prokaryotes > Bacteria > Betaproteobacteria > Alysiella)
Projected from a reference pathway through KEGG orthologs, so not all of it need apply to this organism.

## Interactions and regulation (reference wiring, genes placed by orthology)
  LVJ80_05255 [porB]/LVJ80_05765 [porB]/LVJ80_05770 [porB] activates beta-Lactam antibiotics.
  beta-Lactam antibiotics inhibits LVJ80_12805 [mrcA], mrdA, LVJ80_13465 [ftsI] and the complex of LVJ80_05135 [acrB] + LVJ80_05130 [acrA] + LVJ80_08045 [tolC]/LVJ80_05140 [oprM].
  beta-Lactam antibiotics indirectly activates LVJ80_06265 [ampG].
  LVJ80_06265 [ampG] indirectly activates nagZ.

## Genes
  LVJ80_05255: porin [K18133]
  LVJ80_05765: porin [K18133]
  LVJ80_05770: porin [K18133]
  LVJ80_06265: MFS transporter [K08218]
  nagZ (LVJ80_04325): beta-N-acetylhexosaminidase [K01207; EC 3.2.1.52]
  LVJ80_01960: RNA ligase RtcB family protein [K18148]
  LVJ80_05130: efflux RND transporter periplasmic adaptor subunit [K03585]
  LVJ80_05135: efflux RND transporter permease subunit [K18138]
  LVJ80_05140: efflux transporter outer membrane subunit [K18139]
  LVJ80_08045: TolC family protein [K12340]
  LVJ80_12805: penicillin-binding protein 1A [K05366; EC 2.4.99.28, 3.4.16.4]
  mrdA (LVJ80_07195): penicillin-binding protein 2 [K05515; EC 3.4.16.4]
  LVJ80_13465: penicillin-binding protein 2 [K03587; EC 3.4.16.4]

This pathway is beta-Lactam resistance - Alysiella crassa.
KEGG pathway acrs01501
Class: Human Diseases > Drug resistance: antimicrobial
